Phospholipid metabolism in Cellulomonas hominis

Class: Lipid metabolism. Proteins placed by automatic annotation (unreviewed entries).

Other members. Genes: pgsA (CHO01_06620, A0A511F8E9), CHO01_38760 (A0A511FHR5)
